Organism: Homo sapiens
Modification: phosphorylation
Evidence: text mining, prediction, high-throughput screens or automatic expansion of pathway diagrams; not curated as such by hand; the effect may be indirect

Proteins and sites reported downstream:
1. AKT1: Thr308 [NCI-PID; PMID 11809791]; Ser473 [NCI-PID; PMID 11809791]; Tyr474 [NCI-PID; PMID 11809791]
2. AR: Ser83 [REACH; PMID 33038264]

Upstream protein: GRB10
Protein name: Growth factor receptor-bound protein 10